Threonine biosynthesis in Fermentimonas caenicola

Genome GCA_000953535.1 (Bacteroidota); 2 of 3 orthologous groups present.

- SrkA, Homoserine kinase (COG2334; EC 2.7.1.39): ING2E5B_1398 (CEA16146.1, 364 aa)
- ThrC, Threonine synthase (COG0498; EC 4.2.3.1): ING2E5B_0282 (CEA15051.1, 442 aa), ING2E5B_2219 (CEA16947.1, 434 aa)
Not found in this genome: ThrB (COG0083)
